Organism: Vibrio caribbeanicus ATCC BAA-2122. Proteins placed by automatic annotation (unreviewed entries).

Sub-pathway: D-ribose 5-phosphate from beta-D-ribopyranose
Step 1 of 2: D-ribose pyranase (EC 5.4.99.62). Genes: rbsD (VIBC2010_11639, E3BKM1)
  beta-D-ribopyranose = beta-D-ribofuranose [RHEA:25432]
Step 2 of 2: ribokinase (EC 2.7.1.15). Genes: rbsK (VIBC2010_11659, E3BKM5)
  D-ribose + ATP = D-ribose 5-phosphate + ADP + H(+) [RHEA:13697]

Pathway: D-ribose degradation (carbohydrate metabolism) in Vibrio caribbeanicus ATCC BAA-2122.
